Pathway: Pentose phosphate pathway - Parvimonas micra
KEGG pathway pmic00030
Organism: Parvimonas micra (Prokaryotes > Bacteria > other Bacillota > Parvimonas)
Projected from a reference pathway through KEGG orthologs, so not all of it need apply to this organism.
Class: Metabolism > Carbohydrate metabolism

Pentose phosphate pathway, non-oxidative phase, fructose-6P => ribose-5P (module M00007, complete in this genome)
(1) D-Fructose 6-phosphate + D-Glyceraldehyde 3-phosphate <=> D-Erythrose 4-phosphate + D-Xylulose 5-phosphate (R01067, EC 2.2.1.1). Catalysed by transketolase: NW74_05080.
(2) D-Erythrose 4-phosphate + D-Fructose 6-phosphate <=> Sedoheptulose 7-phosphate + D-Glyceraldehyde 3-phosphate. Sedoheptulose 7-phosphate + D-Glyceraldehyde 3-phosphate <=> D-Erythrose 4-phosphate + D-Fructose 6-phosphate (R08575, EC 2.2.1.2). Catalysed by transaldolase: NW74_07310.
(3) Sedoheptulose 7-phosphate + D-Glyceraldehyde 3-phosphate <=> D-Ribose 5-phosphate + D-Xylulose 5-phosphate (R01641, EC 2.2.1.1). Catalysed by transketolase: NW74_05080.
(4) D-Xylulose 5-phosphate <=> D-Ribulose 5-phosphate. D-Ribulose 5-phosphate <=> D-Xylulose 5-phosphate (R01529, EC 5.1.3.1). Catalysed by ribulose-phosphate 3-epimerase: NW74_05485.
(5) D-Ribulose 5-phosphate <=> D-Ribose 5-phosphate. D-Ribose 5-phosphate <=> D-Ribulose 5-phosphate (R01056, EC 5.3.1.6). Catalysed by ribose 5-phosphate isomerase B: NW74_00330.

Pentose phosphate pathway (Pentose phosphate cycle) (module M00004, partly present)
(1) beta-D-Glucose 6-phosphate => D-Glucono-1,5-lactone 6-phosphate. Reaction R02736 or R10907. No gene is listed for this step.
(2) D-Glucono-1,5-lactone 6-phosphate => 6-Phospho-D-gluconate. Reaction R02035. No gene is listed for this step.
(3) 6-Phospho-D-gluconate => D-Ribulose 5-phosphate. Reaction R01528 or R10221. No gene is listed for this step.
(4) D-Ribulose 5-phosphate <=> D-Xylulose 5-phosphate. Reaction R01529 (NW74_05485), as in step 4 of module M00007.
(5) From the product of step 3: D-Ribulose 5-phosphate <=> D-Ribose 5-phosphate. Reaction R01056 (NW74_00330), as in step 5 of module M00007.
(6) D-Ribose 5-phosphate + D-Xylulose 5-phosphate <=> Sedoheptulose 7-phosphate + D-Glyceraldehyde 3-phosphate. Reaction R01641 (NW74_05080), as in step 3 of module M00007.
(7) Sedoheptulose 7-phosphate + D-Glyceraldehyde 3-phosphate <=> D-Erythrose 4-phosphate + D-Fructose 6-phosphate. Reaction R08575 (NW74_07310), as in step 2 of module M00007.
(8) D-Erythrose 4-phosphate + D-Xylulose 5-phosphate <=> D-Fructose 6-phosphate + D-Glyceraldehyde 3-phosphate. Reaction R01067 (NW74_05080), as in step 1 of module M00007.
(9) D-Fructose 6-phosphate <=> alpha-D-Glucose 6-phosphate. alpha-D-Glucose 6-phosphate <=> D-Fructose 6-phosphate (R13199, EC 5.3.1.9). Catalysed by glucose-6-phosphate isomerase: NW74_01760.
(10) alpha-D-Glucose 6-phosphate <=> beta-D-Glucose 6-phosphate (R02739, EC 5.3.1.9). Catalysed by glucose-6-phosphate isomerase: NW74_01760.

Further reactions
D-Fructose 6-phosphate => D-Fructose 1,6-bisphosphate. ATP + D-Fructose 6-phosphate <=> ADP + D-Fructose 1,6-bisphosphate (R00756, EC 2.7.1.11). Catalysed by 6-phosphofructokinase 1: NW74_04260.
D-Fructose 1,6-bisphosphate <=> D-Glyceraldehyde 3-phosphate. D-Fructose 1,6-bisphosphate <=> Glycerone phosphate + D-Glyceraldehyde 3-phosphate (R01068, EC 4.1.2.13). Catalysed by fructose-bisphosphate aldolase, class I: NW74_07410.
D-Ribose 5-phosphate <=> 5-Phospho-alpha-D-ribose 1-diphosphate. ATP + D-Ribose 5-phosphate <=> AMP + 5-Phospho-alpha-D-ribose 1-diphosphate (R01049, EC 2.7.6.1). Catalysed by ribose-phosphate pyrophosphokinase: NW74_04550.
D-Fructose 1,6-bisphosphate => D-Fructose 6-phosphate. D-Fructose 1,6-bisphosphate + H2O <=> D-Fructose 6-phosphate + Orthophosphate (R00762, EC 3.1.3.11). Catalysed by fructose-1,6-bisphosphatase II: NW74_07305.
alpha-D-Glucose 6-phosphate <=> beta-D-Fructose 6-phosphate (R02740, EC 5.3.1.9). Catalysed by glucose-6-phosphate isomerase: NW74_01760.
alpha-D-Ribose 1-phosphate <=> D-Ribose 5-phosphate (R01057, EC 5.4.2.2). Catalysed by phosphoglucomutase: NW74_05100.
2-Deoxy-D-ribose 5-phosphate <=> D-Glyceraldehyde 3-phosphate. 2-Deoxy-D-ribose 5-phosphate <=> D-Glyceraldehyde 3-phosphate + Acetaldehyde (R01066, EC 4.1.2.4). Catalysed by deoxyribose-phosphate aldolase: NW74_05950.

Modules complete in this genome
PRPP biosynthesis, ribose-5P => PRPP (M00005)
Pentose phosphate pathway, non-oxidative phase, fructose-6P => ribose-5P (M00007)
